Organism: Luteimonas aestuarii. Proteins placed by automatic annotation (unreviewed entries).

Other members. Genes: lspA (E2F46_01960, A0A4R5U4J5)

Pathway: lipoprotein biosynthesis (signal peptide cleavage) (protein modification) in Luteimonas aestuarii.
